Pathway: Integrated stress response (ISR) signaling pathway - Remersonia thermophila
KEGG pathway rthe04156
Organism: Remersonia thermophila (Eukaryotes > Fungi > Ascomycetes > Sordariomycetes)
Projected from a reference pathway through KEGG orthologs, so not all of it need apply to this organism.
Class: Cellular Processes > Cell growth and death

[Genes]
VTJ83DRAFT_4841 (98126019): translation initiation factor 2 subunit 1 [K03237]
VTJ83DRAFT_7226 (98128669): translation initiation factor 2 subunit 2 [K03238]
VTJ83DRAFT_4713 (98125877): translation initiation factor eIF-2B subunit alpha [K03239]
VTJ83DRAFT_2951 (98123922): translation initiation factor eIF-2B subunit epsilon [K03240]
VTJ83DRAFT_6270 (98127607): translation initiation factor eIF-2B subunit gamma [K03241]
VTJ83DRAFT_675 (98128139): translation initiation factor 2 subunit 3 [K03242]
VTJ83DRAFT_5858 (98127148): translation initiation factor eIF-2B subunit delta [K03680]
VTJ83DRAFT_4005 (98125091): translation initiation factor eIF-2B subunit beta [K03754]
VTJ83DRAFT_4988 (98126181): molecular chaperone DnaK [K04043]
VTJ83DRAFT_6659 (98128038): chaperonin GroEL [K04077; EC 5.6.1.7]
VTJ83DRAFT_3953 (98125032): molecular chaperone HtpG [K04079]
VTJ83DRAFT_1133 (98121903): serine/threonine-protein phosphatase PP1 catalytic subunit [K06269; EC 3.1.3.16]
VTJ83DRAFT_2400 (98123311): serine/threonine-protein phosphatase PP1 catalytic subunit [K06269; EC 3.1.3.16]
VTJ83DRAFT_5288 (98126515): serine/threonine-protein kinase mTOR [K07203; EC 2.7.11.1]
VTJ83DRAFT_3913 (98124988): regulatory associated protein of mTOR [K07204]
VTJ83DRAFT_2023 (98122892): glutathione-specific gamma-glutamylcyclotransferase [K07232; EC 4.3.2.7]
VTJ83DRAFT_3586 (98124624): target of rapamycin complex subunit LST8 [K08266]
VTJ83DRAFT_6452 (98127809): GABA(A) receptor-associated protein [K08341]
VTJ83DRAFT_4809 (98125983): ATP-dependent Lon protease [K08675; EC 3.4.21.53]
VTJ83DRAFT_458 (98125728): endoplasmic reticulum chaperone BiP [K09490; EC 5.6.1.10]
VTJ83DRAFT_7172 (98128609): endoplasmic reticulum chaperone BiP [K09490; EC 5.6.1.10]
VTJ83DRAFT_2422 (98123335): telomere length regulation protein [K11137]
VTJ83DRAFT_1900 (98122755): eukaryotic translation initiation factor 2-alpha kinase 4 [K16196; EC 2.7.11.1]
VTJ83DRAFT_962 (98129307): TELO2-interacting protein 1 [K20403]
VTJ83DRAFT_1731 (98122567): coiled-coil-helix-coiled-coil-helix domain-containing protein 2 [K22758]
VTJ83DRAFT_7346 (98128802): metalloendopeptidase OMA1, mitochondrial [K23010; EC 3.4.24.-]
VTJ83DRAFT_7368 (98128826): metalloendopeptidase OMA1, mitochondrial [K23010; EC 3.4.24.-]
